EIF5A hypusination in Nippostrongylus brasiliensis

Class: Protein modification. Proteins placed by automatic annotation (unreviewed entries).

Member: deoxyhypusine monooxygenase (EC 1.14.99.29). Genes: NBR_LOCUS8658 (A0A0N4XZN7)
  [eIF5A protein]-deoxyhypusine + AH2 + O2 = [eIF5A protein]-hypusine + A + H2O [RHEA:14101]
